One subsystem of EMBL GEMs Ruegeria conchae TW15, a genome-scale metabolic model of Ruegeria conchae TW15: 4 reactions and 4 genes.
The model file names no subsystems; reactions are grouped by the subsystem or pathway that their identifiers have in BiGG, VMH, KEGG or MetaCyc, so a group may be only a fragment of its pathway.

1. Glycine C acetyltransferase  irreversible, EC 2.3.1.37
   L-2-Amino-3-oxobutanoate + CoA => Acetyl-CoA + Glycine  (cytosol)
   Genes: WP_010442538.1

2. HSDx, EC 1.1.1.3
   L-Homoserine + NAD+ <=> L-Aspartate 4-semialdehyde + H+ + NADH  (cytosol)
   Genes: WP_010441982.1

3. L-allo-Threonine Aldolase, EC 4.1.2.5
   L-Allo-threonine => Acetaldehyde + Glycine  (cytosol)
   Genes: WP_010441641.1 or WP_010441769.1

4. Threonine aldolase, EC 4.1.2.5
   L-Threonine => Acetaldehyde + Glycine  (cytosol)
   Genes: WP_010441641.1 or WP_010441769.1

Genes: WP_010442538.1, WP_010441982.1, WP_010441641.1, WP_010441769.1

Subsystem: Glycine, serine, alanine, and threonine metabolism